Pathway: Aminoacyl-tRNA biosynthesis - Tsuneonella dongtanensis
KEGG pathway ado00970
Organism: Tsuneonella dongtanensis (Prokaryotes > Bacteria > Alphaproteobacteria > Tsuneonella)
Derived from the reference map by orthology, which does not show that the pathway is active here.
Class: Genetic Information Processing > Translation

Reactions:
* L-Tyrosine => L-Tyrosyl-tRNA(Tyr). ATP + L-Tyrosine + tRNA(Tyr) <=> AMP + Diphosphate + L-Tyrosyl-tRNA(Tyr) (R02918, EC 6.1.1.1). Catalysed by tyrosyl-tRNA synthetase: tyrS (A6F68_01981).
* L-Alanine => L-Alanyl-tRNA. ATP + L-Alanine + tRNA(Ala) <=> AMP + Diphosphate + L-Alanyl-tRNA (R03038, EC 6.1.1.7). Catalysed by alanyl-tRNA synthetase: alaS (A6F68_01366).
* L-Arginine => L-Arginyl-tRNA(Arg). ATP + L-Arginine + tRNA(Arg) <=> AMP + Diphosphate + L-Arginyl-tRNA(Arg) (R03646, EC 6.1.1.19). Catalysed by arginyl-tRNA synthetase: argS (A6F68_02818).
* L-Asparaginyl-tRNA(Asn) => L-Aspartyl-tRNA(Asn). L-Asparaginyl-tRNA(Asn) + L-Glutamate + Orthophosphate + ADP <=> L-Aspartyl-tRNA(Asn) + L-Glutamine + ATP + H2O (R04212, EC 6.3.5.6). Catalysed by aspartyl-tRNA(Asn)/glutamyl-tRNA(Gln) amidotransferase subunit A: gatA_1 (A6F68_01426); aspartyl-tRNA(Asn)/glutamyl-tRNA(Gln) amidotransferase subunit B: gatB (A6F68_01428); aspartyl-tRNA(Asn)/glutamyl-tRNA(Gln) amidotransferase subunit C: gatC (A6F68_01425).
* L-Cysteine => L-Cysteinyl-tRNA(Cys). ATP + L-Cysteine + tRNA(Cys) <=> AMP + Diphosphate + L-Cysteinyl-tRNA(Cys) (R03650, EC 6.1.1.16). Catalysed by cysteinyl-tRNA synthetase: cysS (A6F68_01805).
* Glutaminyl-tRNA => L-Glutamyl-tRNA(Gln). Glutaminyl-tRNA + L-Glutamate + Orthophosphate + ADP <=> L-Glutamyl-tRNA(Gln) + L-Glutamine + ATP + H2O (R03905, EC 6.3.5.7). Catalysed by aspartyl-tRNA(Asn)/glutamyl-tRNA(Gln) amidotransferase subunit A: gatA_1; aspartyl-tRNA(Asn)/glutamyl-tRNA(Gln) amidotransferase subunit B: gatB; aspartyl-tRNA(Asn)/glutamyl-tRNA(Gln) amidotransferase subunit C: gatC.
* Glycine => Glycyl-tRNA(Gly). ATP + Glycine + tRNA(Gly) <=> AMP + Diphosphate + Glycyl-tRNA(Gly) (R03654, EC 6.1.1.14). Catalysed by glycyl-tRNA synthetase alpha chain: glyQ (A6F68_02311); glycyl-tRNA synthetase beta chain: glyS (A6F68_02310).
* L-Histidine => L-Histidyl-tRNA(His). ATP + L-Histidine + tRNA(His) <=> AMP + Diphosphate + L-Histidyl-tRNA(His) (R03655, EC 6.1.1.21). Catalysed by histidyl-tRNA synthetase: hisS (A6F68_00204).
* L-Isoleucine => L-Isoleucyl-tRNA(Ile). ATP + L-Isoleucine + tRNA(Ile) <=> AMP + Diphosphate + L-Isoleucyl-tRNA(Ile) (R03656, EC 6.1.1.5). Catalysed by isoleucyl-tRNA synthetase: ileS (A6F68_00629).
* L-Leucine => L-Leucyl-tRNA. ATP + L-Leucine + tRNA(Leu) <=> AMP + Diphosphate + L-Leucyl-tRNA (R03657, EC 6.1.1.4). Catalysed by leucyl-tRNA synthetase: leuS (A6F68_00346).
* L-Lysine => L-Lysyl-tRNA. ATP + L-Lysine + tRNA(Lys) <=> AMP + Diphosphate + L-Lysyl-tRNA (R03658, EC 6.1.1.6). Catalysed by lysyl-tRNA synthetase, class I: lysS (A6F68_02737).
* L-Methionine => L-Methionyl-tRNA. ATP + L-Methionine + tRNA(Met) <=> AMP + Diphosphate + L-Methionyl-tRNA (R03659, EC 6.1.1.10). Catalysed by methionyl-tRNA synthetase: metG (A6F68_02155).
* L-Methionyl-tRNA + 10-Formyltetrahydrofolate <=> Tetrahydrofolate + N-Formylmethionyl-tRNA (R03940, EC 2.1.2.9). Catalysed by methionyl-tRNA formyltransferase: fmt (A6F68_01563), arnA (A6F68_00392).
* L-Phenylalanine => L-Phenylalanyl-tRNA(Phe). ATP + L-Phenylalanine + tRNA(Phe) <=> AMP + Diphosphate + L-Phenylalanyl-tRNA(Phe) (R03660, EC 6.1.1.20). Catalysed by phenylalanyl-tRNA synthetase alpha chain: pheS (A6F68_00575); phenylalanyl-tRNA synthetase beta chain: pheT (A6F68_00574).
* L-Proline => L-Prolyl-tRNA(Pro). ATP + L-Proline + tRNA(Pro) <=> AMP + Diphosphate + L-Prolyl-tRNA(Pro) (R03661, EC 6.1.1.15). Catalysed by prolyl-tRNA synthetase: proS (A6F68_02351).
* L-Serine => L-Seryl-tRNA(Ser). ATP + L-Serine + tRNA(Ser) <=> AMP + Diphosphate + L-Seryl-tRNA(Ser) (R03662, EC 6.1.1.11). Catalysed by seryl-tRNA synthetase: serS (A6F68_02474).
* L-Threonine => L-Threonyl-tRNA(Thr). ATP + L-Threonine + tRNA(Thr) <=> AMP + Diphosphate + L-Threonyl-tRNA(Thr) (R03663, EC 6.1.1.3). Catalysed by threonyl-tRNA synthetase: thrS (A6F68_00366).
* L-Tryptophan => L-Tryptophanyl-tRNA(Trp). ATP + L-Tryptophan + tRNA(Trp) <=> AMP + Diphosphate + L-Tryptophanyl-tRNA(Trp) (R03664, EC 6.1.1.2). Catalysed by tryptophanyl-tRNA synthetase: trpS (A6F68_01143).
* L-Valine => L-Valyl-tRNA(Val). ATP + L-Valine + tRNA(Val) <=> AMP + Diphosphate + L-Valyl-tRNA(Val) (R03665, EC 6.1.1.9). Catalysed by valyl-tRNA synthetase: valS (A6F68_01410).
* L-Aspartate => L-Aspartyl-tRNA(Asp). tRNA(Asp) + L-Aspartate + ATP <=> L-Aspartyl-tRNA(Asp) + Diphosphate + AMP (R05577, EC 6.1.1.12). Catalysed by aspartyl-tRNA synthetase: aspS (A6F68_02530).
* L-Glutamate => L-Glutamyl-tRNA(Glu). tRNA(Glu) + L-Glutamate + ATP <=> L-Glutamyl-tRNA(Glu) + Diphosphate + AMP (R05578, EC 6.1.1.17). Catalysed by glutamyl-tRNA synthetase: gltX_3 (A6F68_02214), gltX_2 (A6F68_00754).
* L-Serine => L-Seryl-tRNA(Sec). ATP + L-Serine + tRNA(Sec) <=> AMP + Diphosphate + L-Seryl-tRNA(Sec) (R08218, EC 6.1.1.11). Catalysed by seryl-tRNA synthetase: serS.

Other genes on the map:
* A6F68_02921: tRNA-Ala [K14218]
* A6F68_01515: tRNA-Ala [K14218]
* A6F68_02397: tRNA-Ala [K14218]
* A6F68_00560: tRNA-Arg [K14219]
* A6F68_01908: tRNA-Arg [K14219]
* A6F68_02197: tRNA-Arg [K14219]
* A6F68_01002: tRNA-Arg [K14219]
* A6F68_01929: tRNA-Asn [K14220]
* A6F68_02034: tRNA-Asp [K14221]
* A6F68_02898: tRNA-Cys [K14222]
* A6F68_01734: tRNA-Gln [K14223]
* A6F68_01193: tRNA-Gln [K14223]
* A6F68_02086: tRNA-Glu [K14224]
* A6F68_02085: tRNA-Glu [K14224]
* A6F68_00678: tRNA-Gly [K14225]
* A6F68_00609: tRNA-Gly [K14225]
* A6F68_02802: tRNA-Gly [K14225]
* A6F68_02556: tRNA-His [K14226]
* A6F68_02922: tRNA-Ile [K14227]
* A6F68_00647: tRNA-Leu [K14228]
* A6F68_02052: tRNA-Leu [K14228]
* A6F68_02435: tRNA-Leu [K14228]
* A6F68_00787: tRNA-Ser [K14228]
* A6F68_00562: tRNA-Leu [K14228]
* A6F68_00142: tRNA-Lys [K14229]
* A6F68_02334: tRNA-Lys [K14229]
* A6F68_02704: tRNA-Met [K14230]
* A6F68_02918: tRNA-Met [K14230]
* A6F68_02521: tRNA-Met [K14230]
* A6F68_02860: tRNA-Phe [K14231]
* A6F68_02705: tRNA-Pro [K14232]
* A6F68_02028: tRNA-Pro [K14232]
* A6F68_02687: tRNA-Pro [K14232]
* A6F68_01136: tRNA-Ser [K14233]
* A6F68_01050: tRNA-Ser [K14233]
* A6F68_01706: tRNA-Ser [K14233]
* A6F68_02149: tRNA-Ser [K14233]
* A6F68_01534: tRNA-Thr [K14234]
* A6F68_02897: tRNA-Thr [K14234]
* A6F68_00622: tRNA-Thr [K14234]
* A6F68_00929: tRNA-Trp [K14235]
* A6F68_02662: tRNA-Tyr [K14236]
* A6F68_01374: tRNA-Val [K14237]
* A6F68_01559: tRNA-Val [K14237]
* A6F68_02452: tRNA-Val [K14237]
